EMBL GEMs Methylobrevis pamukkalensis PK2: Exchange and demand reactions
Organism: Methylobrevis pamukkalensis PK2
137 reactions.

Boundary reactions, extracellular space, both ways: (S)-Propane-1,2-diol; D-Glucose; H2O; 2-Dehydro-D-gluconate; H+; 2-Phosphoglycolate; 3,4-Dihydroxybenzoate; L-Leucine; 3'-AMP; 3'-cmp; 3'-GMP; 3-Hydroxypropanoate; 3'-UMP; 4-Aminobenzoate; Chloride; Dextrin; L-Arabinose; L Arabinitol; Acetaldehyde; Acetate; Phosphate; Riboflavin; R Acetoin; Ammonium; Agmatine; 2-Oxoglutarate; D-Alanyl-D-alanine; D-Alanine; L-Glutamine; Glycine; Cys-Gly; Maltose; N-Acetyl-D-glucosamine(anhydrous)N-Acetylmuramic acid; D Arabinose; Fe3+; L-Lysine; L-Aspartate; Arsenite; Arsenate; Potassium; L-Proline; Methanol; Butyrate (n-C4:0); Benzoate; Calcium; Choline sulfate; Citrate; Magnesium; Mn2+; Co2+; Zinc; Succinate; Formate; Oxalate; CO2; Cu2+; O2; L-Glutamate; Diacetyl; Decanoate (n-C10:0); Dodecanoate (n-C12:0); Deoxyribose; Hexadecanoate (n-C16:0); Hexadecenoate (n-C16:1); Octadecanoate (n-C18:0); Octadecenoate (n-C18:1); Tetradecanoate (n-C14:0); Ethanolamine; Ethanol; H2; Fe2+; Enterochelin; Fe-enterobactin; Folate; D-Fructose; L-Fucose; D-Galactose; D-Gluconate; D-Glucarate; D-Glucuronate; Glycerol 3-phosphate; Glycine betaine; Glycerol; Guanine; Hydrogen sulfide; L-Histidine; 4-Hydroxyphenylacetate; Hypoxanthine; L-Isoleucine; Indole; KDO(2)-lipid IV(A); Lactose; Maltoheptaose; Two linked disacharide pentapeptide murein units (uncrosslinked, middle of chain); Two disacharide linked murein units, pentapeptide crosslinked tetrapeptide (A2pm->D-ala) (middle of chain); Three disacharide linked murein units (pentapeptide crosslinked tetrapeptide (A2pm->D-ala) tetrapeptide corsslinked tetrapeptide (A2pm->D-ala)) (middle of chain); Two disacharide linked murein units, tetrapeptide corsslinked tetrapeptide (A2pm->D-ala) (middle of chain); Three disacharide linked murein units (tetrapeptide crosslinked tetrapeptide (A2pm->D-ala) & tetrapeptide corsslinked tetrapeptide (A2pm->D-ala)) (middle of chain); Two linked disacharide pentapeptide and tetrapeptide murein units (uncrosslinked, middle of chain); Two linked disacharide tetrapeptide murein units (uncrosslinked, middle of chain); Two linked disacharide tetrapeptide and tripeptide murein units (uncrosslinked, middle of chain); Two linked disacharide pentapeptide and tripeptide murein units (uncrosslinked, middle of chain); L-Methionine; Molybdate; Methanesulfonate; Nitrite; Nitrate; Nitric oxide; Octanoate (n-C8:0); L Ornithine; Phthiocerol dimycocerosate A (Mtb); Propionate (n-C3:0); L-Prolinylglycine; Putrescine; Pyridoxine; Pyruvate; Sulfate; L-Tryptophan; L-Tyrosine; L-Valine; Ribitol; Spermidine; Urea; D-Ribose; D-Sorbitol; Shikimate; Sucrose; Thiamin; Thymine; Toluene; Trehalose; Thiosulfate; Tetradecenoate (n-C14:1); Vanillate.
Boundary reactions, cytosol, leaves the system: Bis-molybdopterin guanine dinucleotide; Heme O; Siroheme.